Organism: Davidia involucrata
Source: MapMan bin assignment (PLAZA 5.0)

Genes assigned to this bin (2):
- Dinv21650
- Dinv39162

MapMan bin: Amino acid metabolism > biosynthesis > pyruvate family > pyruvate-derived amino acids > leucine > isopropylmalate isomerase heterodimer > small subunit
Identifier: 4.1.3.2.5.2.2
Parent bin: Amino acid metabolism > biosynthesis > pyruvate family > pyruvate-derived amino acids > leucine > isopropylmalate isomerase heterodimer
